Peptidoglycan biosynthesis in Anaerostipes rhamnosivorans
Subsystem of 1229621.4 (emmamglass/ProbioticsAndWomensHealth), a genome-scale metabolic model of Anaerostipes rhamnosivorans. It holds 8 reactions and 9 genes.
The model file names no subsystems; reactions are grouped by the subsystem or pathway that their identifiers have in BiGG, VMH, KEGG or MetaCyc, so a group may be only a fragment of its pathway.
Identifiers like arf:AR1Y2_1394 are KEGG genes, often of other species, which seem to stand in for this genome's matching genes.

- Bactoprenyl diphosphate + H2O => Undecaprenylphosphate + Phosphate + 2 H+ in the cytosol. Undecaprenyl-diphosphate phosphohydrolase (EC 3.6.1.27), encoded by arf:AR1Y2_1394 or arf:AR1Y2_0671.
- UDPMurAc(oyl-L-Ala-D-gamma-Glu-L-Lys-D-Ala-D-Ala) + Undecaprenylphosphate <=> MurAc(oyl-L-Ala-D-gamma-Glu-L-Lys-D-Ala-D-Ala)-diphospho- undecaprenol + UMP in the cytosol. Udpmurac(Oyl-L-Ala-D-Gamma-Glu-L-Lys-D-Ala-D-Ala):Undecaprenyl-Phosphate Phospho-N-Acetylmuramoyl-Pentapeptide-Transferase (EC 2.7.8.13), encoded by arf:AR1Y2_2630.
- Undecaprenylphosphate + UDP-N-acetylmuramoyl-L-alanyl-D-glutamyl-6-carboxy-L-lysyl-D-alanyl- D-alanine <=> UMP + Undecaprenyl-diphospho-N-acetylmuramoyl-L-alanyl-D-glutamyl-meso-2-6-diaminopimeloyl-D-alanyl-D-alanine in the cytosol. Udp-N-Acetylmuramoyl-L-Alanyl-Gamma-D-Glutamyl-Meso-2,6-Diaminopimeloyl-D-Alanyl-D-Alanine:Undecaprenyl-Phosphate Phospho-N-Acetylmuramoyl-Pentapeptide-Transferase (EC 2.7.8.13), encoded by arf:AR1Y2_2630.
- Undecaprenyl-diphospho-N-acetylmuramoyl-L-alanyl-D-glutamyl-meso-2-6-diaminopimeloyl-D-alanyl-D-alanine + UDP-N-acetylglucosamine <=> Undecaprenyl-diphospho-N-acetylmuramoyl--N-acetylglucosamine-L-ala-D-glu-meso-2-6-diaminopimeloyl-D-ala-D-ala + UDP in the cytosol. Udp-N-Acetyl-D-Glucosamine:Undecaprenyl-Diphospho-N-Acetylmuramoyl-L-Alanyl-Gamma-D-Glutamyl-Meso-2,6-Diaminopimeloyl-D-Alanyl-D-Alanine 4-Beta-N-Acetylglucosaminlytransferase (EC 2.4.1.227), encoded by arf:AR1Y2_3511 or lxy:O159_16300.
- MurAc(oyl-L-Ala-D-gamma-Glu-L-Lys-D-Ala-D-Ala)-diphospho- undecaprenol + UDP-N-acetylglucosamine <=> Undecaprenyl-diphospho-N-acetylmuramoyl-(N-acetylglucosamine)-L-alanyl-gamma-D-glutamyl-L-lysyl-D-alanyl-D-alanine + UDP in the cytosol. Udp-N-Acetyl-D-Glucosamine:N-Acetyl-Alpha-D-Muramyl(Oyl-L-Ala-Gamma-D-Glu-L-Lys-D-Ala-D-Ala)-Diphosphoundecaprenol 4-Beta-N-Acetylglucosaminlytransferase (EC 2.4.1.227), encoded by arf:AR1Y2_3511 or lxy:O159_16300.
- UDP-N-acetylmuramoyl-L-alanyl-D-glutamyl-L-lysine + ATP + Ala-Ala <=> UDP-N-acetylmuramoyl-L-alanyl-D-glutamyl-L-lysyl-D-alanyl-D-alanine + ADP + Phosphate + H+ in the cytosol. Udp-N-Acetylmuramoyl-L-Alanyl-D-Glutamyl-L-Lysine:Alanyl-D-Alanine Ligase (Adp-Forming) (EC 6.3.2.10), encoded by halk:CUU95_12670 or arf:AR1Y2_2930 or slac:SKTS_14590 or hmo:HM1_1592.
- ATP + L-Lysine + UDP-N-acetylmuramoyl-L-alanyl-D-glutamate => UDP-N-acetylmuramoyl-L-alanyl-gamma-D-glutamyl-L-lysine + ADP + Phosphate + H+ in the cytosol. UDP-N-acetylmuramoyl-L-alanyl-D-glutamate:L-lysine ligase (EC 6.3.2.7), no gene assigned.
- ATP + Ala-Ala + UDP-N-acetylmuramoyl-L-alanyl-gamma-D-glutamyl-L-lysine => UDPMurAc(oyl-L-Ala-D-gamma-Glu-L-Lys-D-Ala-D-Ala) + ADP + Phosphate + H+ in the cytosol. UDP-N-acetylmuramoyl-L-alanyl-D-glutamyl-L-lysine:alanyl-D-alanine (EC 6.3.2.10), no gene assigned.

Genes: arf:AR1Y2_3511, lxy:O159_16300, arf:AR1Y2_1394, arf:AR1Y2_0671, halk:CUU95_12670, arf:AR1Y2_2930, slac:SKTS_14590, hmo:HM1_1592, arf:AR1Y2_2630